FMN biosynthesis in Actinokineospora alba

Class: Cofactor biosynthesis. Proteins placed by automatic annotation (unreviewed entries).

Sub-pathway: FMN from riboflavin (ATP route)
Step 1 of 1: riboflavin kinase (EC 2.7.1.26); FAD synthase (EC 2.7.7.2). Genes: SAMN05192558_102533 (A0A1H0IFB1)
  riboflavin + ATP = FMN + ADP + H(+) [RHEA:14357]
  FMN + ATP + H(+) = FAD + diphosphate [RHEA:17237]
